MapMan bin: Protein biosynthesis > translation initiation > Pre-Initiation Complex (PIC) module > eIF2 Met-tRNA binding factor activity > eIF2-GDP recycling complex (eIF2B) > component eIF2B-alpha
Species: Vaccinium macrocarpon
Database: MapMan bin assignment (PLAZA 5.0)
Identifier: 17.4.1.2.3.1
Parent bin: Protein biosynthesis > translation initiation > Pre-Initiation Complex (PIC) module > eIF2 Met-tRNA binding factor activity > eIF2-GDP recycling complex (eIF2B)

Genes assigned to this bin (1):
- vmacro15082
